Medtr7g092930 targets
Medicago truncatula, PlantRegMap

Method: promoter scan with the factor's binding motif, no further support

Genes with the motif in their promoter (243):
Medtr5g075410, Medtr6g445110, Medtr4g024680, Medtr1g069105, Medtr1g040040, Medtr1g011470, Medtr5g079620, Medtr8g079380, Medtr5g020000, Medtr3g106000, Medtr4g132165, Medtr0022s0470, Medtr5g012750, Medtr5g075450, Medtr7g076180, Medtr3g462350, Medtr8g024770, Medtr5g060750, Medtr3g113310, Medtr5g090030, Medtr3g067820, Medtr5g007630, Medtr2g014430, Medtr5g059865, Medtr8g062110,
Medtr1g069890, Medtr3g034000, Medtr2g043810, Medtr4g058970, Medtr7g103500, Medtr5g010090, Medtr5g097610, Medtr3g005430, Medtr7g405790, Medtr6g018360, Medtr3g018640, Medtr1928s0010, Medtr0047s0160, Medtr4g056380, Medtr6g053020, Medtr1g086880, Medtr8g076190, Medtr3g081500, Medtr1g088875, Medtr3g034005, Medtr0663s0040, Medtr1g026350, Medtr5g088430, Medtr4g052550, Medtr1g026470,
Medtr7g100070, Medtr5g088337, Medtr2g086510, Medtr1g035480, Medtr3g096920, Medtr3g023220, Medtr0623s0010, Medtr5g005270, Medtr3g099560, Medtr1g082215, Medtr1g109280, Medtr6g070880, Medtr1g022400, Medtr1g090817, Medtr7g014310, Medtr3g053630, Medtr5g080320, Medtr6g035115, Medtr5g014240, Medtr6g027120, Medtr7g071030, Medtr3g115680, Medtr6g007897, Medtr8g465410, Medtr7g094840,
Medtr1g053435, Medtr4g086000, Medtr2g037970, Medtr8g010050, Medtr1g098450, Medtr8g446900, Medtr7g117695, Medtr5g028030, Medtr5g090810, Medtr1232s0010, Medtr8g072170, Medtr2002s0010, Medtr2g084520, Medtr0022s0430, Medtr6g466450, Medtr1g070425, Medtr2g062200, Medtr5g088470, Medtr5g098485, Medtr1g016310, Medtr3g064190, Medtr4g054440, Medtr3g066010, Medtr3g078633, Medtr2g073150,
Medtr2g067570, Medtr2g054920, Medtr2g041280, Medtr8g085840, Medtr7g065230, Medtr7g109875, Medtr4g090545, Medtr4g012560, Medtr4g097120, Medtr1g072545, Medtr4g084880, Medtr7g105170, Medtr7g060930, Medtr0072s0050, Medtr4g101770, Medtr7g036780, Medtr5g460900, Medtr5g011840, Medtr3g070970, Medtr4g126950, Medtr4g127750, Medtr4g134320, Medtr5g006460, Medtr2g099650, Medtr8g038715,
Medtr3g032370, Medtr6g464180, Medtr7g113500, Medtr5g045180, Medtr6g009420, Medtr7g053440, Medtr4g119820, Medtr5g086570, Medtr7g113970, Medtr6g015385, Medtr7g096140, Medtr3g052290, Medtr8g087870, Medtr6g071420, Medtr1g081665, Medtr1g076700, Medtr2g104990, Medtr4g062240, Medtr4g032895, Medtr1445s0010, Medtr2g034650, Medtr8g088560, Medtr1g099825, Medtr5g044895, Medtr0082s0120,
Medtr8g076260, Medtr7g065640, Medtr8g104920, Medtr8g056180, Medtr7g052740, Medtr1g086890, Medtr0331s0010, Medtr3g463910, Medtr0625s0020, Medtr7g026860, Medtr7g075630, Medtr8g465670, Medtr4g032150, Medtr1g115490, Medtr1g484930, Medtr1g096890, Medtr4g120880, Medtr3g056620, Medtr2g055350, Medtr4g086160, Medtr1g022265, Medtr8g464020, Medtr8g015170, Medtr8g107370, Medtr4g098700,
Medtr1g050985, Medtr4g119810, Medtr4g055460, Medtr8g035540, Medtr8g461360, Medtr7g451260, Medtr7g092740, Medtr5g033140, Medtr1g114560, Medtr3g022320, Medtr1g067370, Medtr5g043000, Medtr3g101280, Medtr4g063685, Medtr0055s0030, Medtr0976s0010, Medtr2g047848, Medtr8g024790, Medtr8g027495, Medtr4g064360, Medtr5g041640, Medtr2g103710, Medtr1g017330, Medtr1501s0010, Medtr6g027010,
Medtr2g031640, Medtr7g117425, Medtr0042s0120, Medtr5g009790, Medtr1g033110, Medtr2g005590, Medtr1g495705, Medtr7g116180, Medtr2g097850, Medtr1576s0010, Medtr3g091920, Medtr4g119050, Medtr0181s0020, Medtr4g063690, Medtr2g036070, Medtr1g028970, Medtr5g043010, Medtr5g074200, Medtr1g078470, Medtr3g096070, Medtr2g103777, Medtr4g086010, Medtr6g012620, Medtr3g074960, Medtr8g464510,
Medtr3g466380, Medtr5g020060, Medtr6g088860, Medtr4g015680, Medtr8g461110, Medtr3g101890, Medtr1g047130, Medtr4g023710, Medtr6g015390, Medtr8g023740, Medtr2g104530, Medtr4g125750, Medtr6g043360, Medtr4g026815, Medtr7g033010, Medtr4g113810, Medtr1g045750, Medtr2g007360
